Pathway: Mismatch repair - Lentilactobacillus kefiri
KEGG pathway lkf03430
Organism: Lentilactobacillus kefiri (Prokaryotes > Bacteria > Bacilli > Lentilactobacillus)
The steps and any description are KEGG's general ones. This genome's genes are matched to them by orthology.
Class: Genetic Information Processing > Replication and repair

Genes
mutS (DNL43_09060): DNA mismatch repair protein MutS [K03555]
DNL43_09150: endonuclease MutS2 [K07456]
DNL43_09065: DNA mismatch repair endonuclease MutL [K03572]
DNL43_00470: ATP-dependent DNA helicase [K03657; EC 5.6.2.4]
pcrA (DNL43_00880): DNA helicase PcrA [K03657; EC 5.6.2.4]
DNL43_08065: ATP-dependent DNA helicase [K03657; EC 5.6.2.4]
DNL43_10230: exodeoxyribonuclease VII large subunit [K03601; EC 3.1.11.6]
DNL43_10225: exodeoxyribonuclease VII small subunit [K03602; EC 3.1.11.6]
recJ (DNL43_01350): single-stranded-DNA-specific exonuclease RecJ [K07462; EC 3.1.-.-]
DNL43_05090: single-stranded DNA-binding protein [K03111]
DNL43_09635: DNA polymerase III subunit alpha [K02337; EC 2.7.7.7]
polC (DNL43_09395): PolC-type DNA polymerase III [K03763; EC 2.7.7.7]
DNL43_05045: DNA polymerase III subunit beta [K02338; EC 2.7.7.7]
DNL43_11370: DNA polymerase III subunit gamma/tau [K02343; EC 2.7.7.7]
DNL43_01460: DNA polymerase III subunit delta [K02340; EC 2.7.7.7]
DNL43_11340: DNA polymerase III subunit delta' [K02341; EC 2.7.7.7]
DNL43_11015: exonuclease [K02342; EC 2.7.7.7]
ligA (DNL43_00875): NAD-dependent DNA ligase LigA [K01972; EC 6.5.1.2]
